Organism: Crocosphaera watsonii WH 8501. Proteins placed by automatic annotation (unreviewed entries).

Sub-pathway: isopentenyl diphosphate from 1-deoxy-D-xylulose 5-phosphate
Step 1 of 6: 1-deoxy-D-xylulose-5-phosphate reductoisomerase (EC 1.1.1.267). Genes: dxr (CwatDRAFT_4480, Q4C5Q5)
  2-C-methyl-D-erythritol 4-phosphate + NADP(+) = 1-deoxy-D-xylulose 5-phosphate + NADPH + H(+) [RHEA:13717]
Step 2 of 6: 2-C-methyl-D-erythritol 4-phosphate cytidylyltransferase (EC 2.7.7.60). Genes: ispD (CwatDRAFT_2244, Q4BZU3)
  2-C-methyl-D-erythritol 4-phosphate + CTP + H(+) = 4-CDP-2-C-methyl-D-erythritol + diphosphate [RHEA:13429]
Step 3 of 6: 4-(cytidine 5'-diphospho)-2-C-methyl-D-erythritol kinase (EC 2.7.1.148). Genes: ispE (CwatDRAFT_2379, Q4BZL7)
  4-CDP-2-C-methyl-D-erythritol + ATP = 4-CDP-2-C-methyl-D-erythritol 2-phosphate + ADP + H(+) [RHEA:18437]
Step 4 of 6: 2-C-methyl-D-erythritol 2,4-cyclodiphosphate synthase (EC 4.6.1.12). Genes: ispF (CwatDRAFT_4923, Q4C701)
  4-CDP-2-C-methyl-D-erythritol 2-phosphate = 2-C-methyl-D-erythritol 2,4-cyclic diphosphate + CMP [RHEA:23864]
Step 5 of 6: (E)-4-hydroxy-3-methylbut-2-enyl-diphosphate synthase (ferredoxin) (EC 1.17.7.1). Genes: ispG (CwatDRAFT_0949, Q4BW34)
  (2E)-4-hydroxy-3-methylbut-2-enyl diphosphate + 2 oxidized [2Fe-2S]-[ferredoxin] + H2O = 2-C-methyl-D-erythritol 2,4-cyclic diphosphate + 2 reduced [2Fe-2S]-[ferredoxin] + H(+) [RHEA:26119]
Step 6 of 6: 4-hydroxy-3-methylbut-2-enyl diphosphate reductase (EC 1.17.7.4). Genes: ispH (CwatDRAFT_4968, Q4C6T2)
  isopentenyl diphosphate + 2 oxidized [2Fe-2S]-[ferredoxin] + H2O = (2E)-4-hydroxy-3-methylbut-2-enyl diphosphate + 2 reduced [2Fe-2S]-[ferredoxin] + 2 H(+) [RHEA:24488]
  dimethylallyl diphosphate + 2 oxidized [2Fe-2S]-[ferredoxin] + H2O = (2E)-4-hydroxy-3-methylbut-2-enyl diphosphate + 2 reduced [2Fe-2S]-[ferredoxin] + 2 H(+) [RHEA:24825]

Pathway: isopentenyl diphosphate biosynthesis via DXP pathway (isoprenoid biosynthesis) in Crocosphaera watsonii WH 8501.
